MapMan bin: Phytohormone action > strigolactone > perception and signal transduction > receptor protein (D14)
Species: Solanum lycopersicum
Database: MapMan bin assignment (PLAZA 5.0)
Identifier: 11.9.2.1
Parent bin: Phytohormone action > strigolactone > perception and signal transduction

Genes assigned to this bin (1):
- LOC101259838 (alpha/beta-hydrolase DWARF14-like)
